Pyruvate metabolism in Proteus mirabilis CYPM1
Subsystem of AGORA2 Proteus mirabilis CYPM1, a genome-scale metabolic model of Proteus mirabilis CYPM1, version 2.01. It holds 20 reactions and 31 genes.
Reactions are grouped by the subsystem they have in other AGORA2 strains.

reaction | equation | compartment | EC | gene rule | PMID
aldehyde dehydrogenase (aminoacetaldehyde, nad[c]) | Aminoacetaldehyde + H2O + NAD+ <-> Glycine + 2 H+ + NADH | cytoplasm | 1.2.1.3 | Proteus_mirabilis_CYPM1__.RAST.CDS.2577 | -
2-Oxogluterate synthase | CO2 + NADH + Succinyl-CoA -> 2-Oxoglutarate + CoA + NAD+ | cytoplasm | 1.2.4.2, 1.8.1.4, 2.3.1.61 | Proteus_mirabilis_CYPM1__.RAST.CDS.1059 or Proteus_mirabilis_CYPM1__.RAST.CDS.1060 | -
alcohol dehydrogenase (glycerol) | D-Glyceraldehyde + H+ + NADH <-> Glycerol + NAD+ | cytoplasm | 1.1.1.1 | Proteus_mirabilis_CYPM1__.RAST.CDS.1949 or Proteus_mirabilis_CYPM1__.RAST.CDS.1157 | -
Malic Enzyme (NADP) | L-malate + NADP+ -> CO2 + NADPH + Pyruvate | cytoplasm | 1.1.1.40 | Proteus_mirabilis_CYPM1__.RAST.CDS.2019 | -
D-Lactate Dehydrogenase | D-lactate + NAD+ <-> H+ + NADH + Pyruvate | cytoplasm | 1.1.1.28 | Proteus_mirabilis_CYPM1__.RAST.CDS.1373 or Proteus_mirabilis_CYPM1__.RAST.CDS.1374 or Proteus_mirabilis_CYPM1__.RAST.CDS.1622 | -
pyruvate formate lyase | CoA + Pyruvate -> Acetyl-CoA + Formate | cytoplasm | 2.3.1.54 | Proteus_mirabilis_CYPM1__.RAST.CDS.2398 or Proteus_mirabilis_CYPM1__.RAST.CDS.1208 or Proteus_mirabilis_CYPM1__.RAST.CDS.3092 or Proteus_mirabilis_CYPM1__.RAST.CDS.1207 or Proteus_mirabilis_CYPM1__.RAST.CDS.3091 | -
acetaldehyde dehydrogenase (acetylating) | Acetaldehyde + CoA + NAD+ <-> Acetyl-CoA + H+ + NADH | cytoplasm | 1.2.1.10 | Proteus_mirabilis_CYPM1__.RAST.CDS.3095 or Proteus_mirabilis_CYPM1__.RAST.CDS.1949 | -
Acetyl-CoA:carbon-dioxide ligase (ADP-forming) | Acetyl-CoA + Carboxybiotin-carboxyl-carrier protein -> Holocarboxylase (biotin covalent bound to Lys residue of apoC) + Malonyl-CoA | cytoplasm | 6.4.1.2 | (Proteus_mirabilis_CYPM1__.RAST.CDS.2770 or Proteus_mirabilis_CYPM1__.RAST.CDS.1713) and Proteus_mirabilis_CYPM1__.RAST.CDS.2281 | -
phosphotransacetylase | Acetyl-CoA + phosphate <-> Acetyl phosphate + CoA | cytoplasm | 2.3.1.8 | Proteus_mirabilis_CYPM1__.RAST.CDS.2256 | -
acetate kinase | Acetate + ATP <-> Acetyl phosphate + ADP | cytoplasm | 2.7.2.1 | Proteus_mirabilis_CYPM1__.RAST.CDS.2255 | -
acylphosphatase (2) | Acetyl phosphate + H2O -> Acetate + H+ + phosphate | cytoplasm | 3.6.1.7 | Proteus_mirabilis_CYPM1__.RAST.CDS.1311 | -
pyruvate oxidase | H2O + Pyruvate + Ubiquinone-8 -> Acetate + CO2 + Ubiquinol-8 | cytoplasm | 1.2.2.2 | Proteus_mirabilis_CYPM1__.RAST.CDS.111 | -
pyruvate decarboxylase | H+ + Pyruvate -> Acetaldehyde + CO2 | cytoplasm | 4.1.1.1 | Proteus_mirabilis_CYPM1__.RAST.CDS.785 or Proteus_mirabilis_CYPM1__.RAST.CDS.1371 | -
phosphoenolpyruvate carboxylase, reversible | H+ + Oxaloacetate + phosphate <-> CO2 + H2O + Phosphoenolpyruvate | cytoplasm | 4.1.1.31 | Proteus_mirabilis_CYPM1__.RAST.CDS.103 | -
Dihydroxyacetone phosphotransferase | glycerone + Phosphoenolpyruvate -> Dihydroxyacetone phosphate + Pyruvate | cytoplasm | 2.7.1.121 | Proteus_mirabilis_CYPM1__.RAST.CDS.2921 or Proteus_mirabilis_CYPM1__.RAST.CDS.2921 or Proteus_mirabilis_CYPM1__.RAST.CDS.2920 or Proteus_mirabilis_CYPM1__.RAST.CDS.2919 | -
Methylglyoxal Synthase | Dihydroxyacetone phosphate -> methylglyoxal + phosphate | cytoplasm | 4.2.3.3 | Proteus_mirabilis_CYPM1__.RAST.CDS.1308 | -
Lactoylglutathione Lyase | Reduced glutathione + methylglyoxal -> (R)-S-lactoylglutathionate(1-) | cytoplasm | 4.4.1.5 | Proteus_mirabilis_CYPM1__.RAST.CDS.1854 | -
Hydroxyacylglutathione Hydrolase | H2O + (R)-S-lactoylglutathionate(1-) -> Reduced glutathione + H+ + D-lactate | cytoplasm | 3.1.2.6 | Proteus_mirabilis_CYPM1__.RAST.CDS.787 | -
D-Lactate dehydrogenase irreversible | 2 Ferricytochrome c + D-lactate -> 2 Ferrocytochrome C + 2 H+ + Pyruvate | cytoplasm | 1.1.2.4, 1.1.2.5 | Proteus_mirabilis_CYPM1__.RAST.CDS.1622 or Proteus_mirabilis_CYPM1__.RAST.CDS.1374 or Proteus_mirabilis_CYPM1__.RAST.CDS.1373 | -
D-lactate dehydrogenase | D-lactate + Ubiquinone-8 -> Pyruvate + Ubiquinol-8 | cytoplasm | 1.1.2.4 | Proteus_mirabilis_CYPM1__.RAST.CDS.1374 or Proteus_mirabilis_CYPM1__.RAST.CDS.1373 or Proteus_mirabilis_CYPM1__.RAST.CDS.1622 | -

Genes: Proteus_mirabilis_CYPM1__.RAST.CDS.2577, Proteus_mirabilis_CYPM1__.RAST.CDS.3095, Proteus_mirabilis_CYPM1__.RAST.CDS.1949, Proteus_mirabilis_CYPM1__.RAST.CDS.2770, Proteus_mirabilis_CYPM1__.RAST.CDS.1713, Proteus_mirabilis_CYPM1__.RAST.CDS.2281, Proteus_mirabilis_CYPM1__.RAST.CDS.2255, Proteus_mirabilis_CYPM1__.RAST.CDS.1311, Proteus_mirabilis_CYPM1__.RAST.CDS.1059, Proteus_mirabilis_CYPM1__.RAST.CDS.1060, Proteus_mirabilis_CYPM1__.RAST.CDS.1157, Proteus_mirabilis_CYPM1__.RAST.CDS.2921, Proteus_mirabilis_CYPM1__.RAST.CDS.2920, Proteus_mirabilis_CYPM1__.RAST.CDS.2919, Proteus_mirabilis_CYPM1__.RAST.CDS.1622, Proteus_mirabilis_CYPM1__.RAST.CDS.1374, Proteus_mirabilis_CYPM1__.RAST.CDS.1373, Proteus_mirabilis_CYPM1__.RAST.CDS.787, Proteus_mirabilis_CYPM1__.RAST.CDS.1854, Proteus_mirabilis_CYPM1__.RAST.CDS.2019, Proteus_mirabilis_CYPM1__.RAST.CDS.1308, Proteus_mirabilis_CYPM1__.RAST.CDS.2398, Proteus_mirabilis_CYPM1__.RAST.CDS.1208, Proteus_mirabilis_CYPM1__.RAST.CDS.3092, Proteus_mirabilis_CYPM1__.RAST.CDS.1207, Proteus_mirabilis_CYPM1__.RAST.CDS.3091, Proteus_mirabilis_CYPM1__.RAST.CDS.111, Proteus_mirabilis_CYPM1__.RAST.CDS.103, Proteus_mirabilis_CYPM1__.RAST.CDS.2256, Proteus_mirabilis_CYPM1__.RAST.CDS.785, Proteus_mirabilis_CYPM1__.RAST.CDS.1371